Starch and sucrose metabolism - Natrialbaceae archaeon AArc-T1-2
KEGG pathway nara00500
Organism: Natrialbaceae archaeon AArc-T1-2 (Prokaryotes > Archaea > Methanobacteriota > Natrarchaeobaculum)
The steps and any description are KEGG's general ones. This genome's genes are matched to them by orthology.
Class: Metabolism > Carbohydrate metabolism

Reactions
- D-Glucose 1-phosphate <=> D-Glucose 6-phosphate (R08639, EC 5.4.2.2). Catalysed by phosphomannomutase / phosphoglucomutase: glmM (QQ977_06190).
- D-Glucose => D-Glucose 6-phosphate. ATP + D-Glucose <=> ADP + D-Glucose 6-phosphate (R00299, EC 2.7.1.2). Catalysed by glucokinase: QQ977_09025.
- D-Glucose + ADP-glucose => alpha,alpha-Trehalose. ADP-glucose + D-Glucose <=> alpha,alpha-Trehalose + ADP (R08946, EC 2.4.1.245). Catalysed by trehalose synthase: QQ977_08815.
- D-Glucose + UDP-glucose => alpha,alpha-Trehalose. UDP-glucose + D-Glucose <=> alpha,alpha-Trehalose + UDP (R11306, EC 2.4.1.245). Catalysed by trehalose synthase: QQ977_08815.
- D-Glucose 6-phosphate <=> D-Fructose 6-phosphate (R00771, EC 5.3.1.9). Catalysed by glucose-6-phosphate isomerase: QQ977_13910.
- UDP-glucose + D-Glucose 6-phosphate => alpha,alpha'-Trehalose 6-phosphate. UDP-glucose + alpha-D-Glucose 6-phosphate <=> UDP + alpha,alpha'-Trehalose 6-phosphate (R02737, EC 2.4.1.15). Catalysed by trehalose 6-phosphate synthase: QQ977_00265.
- alpha,alpha'-Trehalose 6-phosphate => alpha,alpha-Trehalose. alpha,alpha'-Trehalose 6-phosphate + H2O <=> alpha,alpha-Trehalose + Orthophosphate (R02778, EC 3.1.3.12). Catalysed by trehalose 6-phosphate phosphatase: otsB (QQ977_00270).
